RNA processing > RNA modification > thiolation
Medicago truncatula, MapMan bin assignment (PLAZA 5.0)

Identifier: 16.5.5
Parent bin: RNA processing > RNA modification
Child terms with annotated genes: RNA processing > RNA modification > thiolation > CTU1-URM1 pathway (5)

RNA processing > RNA modification > thiolation > CTU1-URM1 pathway (5):
Medtr7g091500, Medtr3g118250, Medtr5g093580, Medtr8g032860, Medtr2g067080
